Glutathione biosynthesis in Podilymbus podiceps

Class: Sulfur metabolism. Proteins placed by automatic annotation (unreviewed entries).

Sub-pathway: glutathione from L-cysteine and L-glutamate
Step 1 of 2: glutamate--cysteine ligase (EC 6.3.2.2). Genes: Gclc (PODPOD_R02251, A0A7L0T4Z8)
  L-cysteine + L-glutamate + ATP = gamma-L-glutamyl-L-cysteine + ADP + phosphate + H(+) [RHEA:13285]
Step 2 of 2: glutathione synthase (EC 6.3.2.3). Genes: Gss (PODPOD_R04108, A0A7L0T501)
  gamma-L-glutamyl-L-cysteine + glycine + ATP = glutathione + ADP + phosphate + H(+) [RHEA:13557]
  gamma-L-glutamyl-(2S)-2-aminobutanoate + glycine + ATP = ophthalmate + ADP + phosphate + H(+) [RHEA:72075]

Not placed at a step:
Other members. Genes: Gclm (PODPOD_R07586, A0A7L0SLZ9)
